Organism: Chara braunii
Source: MapMan bin assignment (PLAZA 5.0)

Genes assigned to this bin (2):
- CBR_g4422
- CBR_g51475

MapMan bin: Protein homeostasis > autophagy > phagophore expansion > ATG8-phosphatidylethanolamine conjugation system > ubiquitin-fold protein (ATG8)
Identifier: 19.3.3.4.1
Parent bin: Protein homeostasis > autophagy > phagophore expansion > ATG8-phosphatidylethanolamine conjugation system
